Organism: Caballeronia insecticola. Proteins placed by automatic annotation (unreviewed entries).

Member: glycine hydroxymethyltransferase (EC 2.1.2.1). Genes: glyA (BRPE64_ACDS22900, R4WID8), glyA (BRPE64_BCDS13820, R4WN20)
  (6R)-5,10-methylene-5,6,7,8-tetrahydrofolate + glycine + H2O = (6S)-5,6,7,8-tetrahydrofolate + L-serine [RHEA:15481]
Member: methylenetetrahydrofolate reductase (NADH) (EC 1.5.1.54); methylenetetrahydrofolate reductase [NAD(P)H] (EC 1.5.1.20). Genes: metF (BRPE64_ACDS26850, R4WJ95)
  (6S)-5-methyl-5,6,7,8-tetrahydrofolate + NAD(+) = (6R)-5,10-methylene-5,6,7,8-tetrahydrofolate + NADH + H(+) [RHEA:19821]
Member: methenyltetrahydrofolate cyclohydrolase (EC 3.5.4.9); methylenetetrahydrofolate dehydrogenase (NADP(+)) (EC 1.5.1.5). Genes: folD (BRPE64_ACDS10160, R4WPJ0)
  (6R)-5,10-methenyltetrahydrofolate + H2O = (6R)-10-formyltetrahydrofolate + H(+) [RHEA:23700]
  (6R)-5,10-methylene-5,6,7,8-tetrahydrofolate + NADP(+) = (6R)-5,10-methenyltetrahydrofolate + NADPH [RHEA:22812]

Pathway: tetrahydrofolate interconversion (one-carbon metabolism) in Caballeronia insecticola.
